AGORA2 Proteus vulgaris CSUR P1867: Vitamin B6 metabolism
Organism: Proteus vulgaris CSUR P1867
13 reactions and 9 genes.
Reactions are grouped by the subsystem they have in other AGORA2 strains.

reaction | equation | compartment | EC | gene rule | PMID
Erythrose 4-phosphate dehydrogenase | D-Erythrose 4-phosphate + H2O + NAD+ ⇌ 4-Phospho-D-erythronate + 2 H+ + NADH | cytoplasm | 1.2.1.72 | Proteus_vulgaris_CSUR_P1867__.RAST.CDS.2222 or Proteus_vulgaris_CSUR_P1867__.RAST.CDS.1487 | -
Erythronate 4-phosphate (4per) dehydrogenase | 4-Phospho-D-erythronate + NAD+ ⇌ H+ + NADH + 2-Oxo-3-hydroxy-4-phosphobutanoate | cytoplasm | 1.1.1.290 | Proteus_vulgaris_CSUR_P1867__.RAST.CDS.982 | -
O-Phospho-4-hydroxy-L-threonine:2-oxoglutarate aminotransferase | L-glutamate + 2-Oxo-3-hydroxy-4-phosphobutanoate ⇌ 2-Oxoglutarate + O-Phospho-4-hydroxy-L-threonine | cytoplasm | 2.6.1.52 | Proteus_vulgaris_CSUR_P1867__.RAST.CDS.422 | -
4-Hydroxy-L-threonine synthase | H2O + O-Phospho-4-hydroxy-L-threonine → 4-Hydroxy-L-threonine + phosphate | cytoplasm | 4.2.3.1 | Proteus_vulgaris_CSUR_P1867__.RAST.CDS.1715 | -
NAD-dependent threonine 4-phosphate dehydrogenase | NAD+ + O-Phospho-4-hydroxy-L-threonine ⇌ 2-Amino-3-oxo-4-phosphonooxybutyrate + H+ + NADH | cytoplasm | 1.1.1.262 | Proteus_vulgaris_CSUR_P1867__.RAST.CDS.2463 | -
pyridoxine 5-phosphate synthase | 3-Amino-2-oxopropyl phosphate + 1-deoxy-D-xylulose 5-phosphate → 2 H2O + H+ + Pyridoxine 5-phosphate + phosphate | cytoplasm | 2.6.99.2 | Proteus_vulgaris_CSUR_P1867__.RAST.CDS.1076 | -
Pyridoxine 5-Phosphate Oxidase | O2 + Pyridoxine 5-phosphate → Hydrogen peroxide + Pyridoxal 5-phosphate | cytoplasm | 1.4.3.5 | Proteus_vulgaris_CSUR_P1867__.RAST.CDS.59 | -
pyridoxine 5-phosphate oxidase (anaerboic | NAD+ + Pyridoxine 5-phosphate → H+ + NADH + Pyridoxal 5-phosphate | cytoplasm | 1.4.3.5 | - | -
Pyridoxine biosynthesis glutamine amidotransferase | Glyceraldehyde 3-phosphate + L-glutamine + D-ribulose 5-phosphate(2-) → L-glutamate + 3 H2O + H+ + phosphate + Pyridoxal 5-phosphate | cytoplasm | 2.4.2.- | - | -
Pyridoxamine Kinase | ATP + Pyridoxamine → ADP + H+ + Pyridoxamine 5-phosphate | cytoplasm | 2.7.1.35 | Proteus_vulgaris_CSUR_P1867__.RAST.CDS.57 | -
Pyridoxamine 5-Phosphate Oxidase | H2O + O2 + Pyridoxamine 5-phosphate → Hydrogen peroxide + Ammonium + Pyridoxal 5-phosphate | cytoplasm | 1.4.3.5 | Proteus_vulgaris_CSUR_P1867__.RAST.CDS.59 | -
Pyridoxal Kinase | ATP + Pyridoxal → ADP + H+ + Pyridoxal 5-phosphate | cytoplasm | 2.7.1.35 | Proteus_vulgaris_CSUR_P1867__.RAST.CDS.57 | -
Pyridoxine Kinase | ATP + Pyridoxine → ADP + H+ + Pyridoxine 5-phosphate | cytoplasm | 2.7.1.35 | Proteus_vulgaris_CSUR_P1867__.RAST.CDS.57 | -

Genes: Proteus_vulgaris_CSUR_P1867__.RAST.CDS.1715, Proteus_vulgaris_CSUR_P1867__.RAST.CDS.2222, Proteus_vulgaris_CSUR_P1867__.RAST.CDS.1487, Proteus_vulgaris_CSUR_P1867__.RAST.CDS.422, Proteus_vulgaris_CSUR_P1867__.RAST.CDS.59, Proteus_vulgaris_CSUR_P1867__.RAST.CDS.1076, Proteus_vulgaris_CSUR_P1867__.RAST.CDS.982, Proteus_vulgaris_CSUR_P1867__.RAST.CDS.2463, Proteus_vulgaris_CSUR_P1867__.RAST.CDS.57